Coenzyme A biosynthesis in Alkalicoccobacillus porphyridii

Class: Cofactor biosynthesis. Proteins placed by automatic annotation (unreviewed entries).

Sub-pathway: CoA from (R)-pantothenate
Step 1 of 5: pantothenate kinase (EC 2.7.1.33). Genes: coaX (FN960_18065, A0A553ZU71), coaA (FN960_12180, A0A553ZXD6)
  (R)-pantothenate + ATP = (R)-4'-phosphopantothenate + ADP + H(+) [RHEA:16373]
Step 3 of 5: phosphopantothenoylcysteine decarboxylase (EC 4.1.1.36); phosphopantothenate--cysteine ligase (CTP) (EC 6.3.2.5). Genes: coaBC (FN960_11155, A0A553ZYI3)
  N-[(R)-4-phosphopantothenoyl]-L-cysteine + H(+) = (R)-4'-phosphopantetheine + CO2 [RHEA:16793]
  (R)-4'-phosphopantothenate + L-cysteine + CTP = N-[(R)-4-phosphopantothenoyl]-L-cysteine + CMP + diphosphate + H(+) [RHEA:19397]
Step 4 of 5: pantetheine-phosphate adenylyltransferase (EC 2.7.7.3). Genes: coaD (FN960_10885, A0A553ZYL7)
  (R)-4'-phosphopantetheine + ATP + H(+) = 3'-dephospho-CoA + diphosphate [RHEA:19801]
Step 5 of 5: dephospho-CoA kinase (EC 2.7.1.24). Genes: coaE (FN960_00265, A0A554A309)
  3'-dephospho-CoA + ATP = ADP + CoA + H(+) [RHEA:18245]

Not placed at a step:
Other members. Genes: FN960_21195 (A0A553ZSS1)
